Cell division > cell cycle organisation > sister chromatid separation > cohesin regulator complex > component SMC3/TTN7
Zea mays, MapMan bin assignment (MapMan store resource 537)

Identifier: 13.2.5.1.2
Parent bin: Cell division > cell cycle organisation > sister chromatid separation > cohesin regulator complex

Genes assigned to this bin (1):
- LOC103630807 (structural maintenance of chromosomes protein 3)
